Deposition of new CENPA-containing nucleosomes at the centromere

Organism: Sus scrofa
Source: Reactome R-SSC-606279; GO: CENP-A containing chromatin assembly (GO:0034080)

Inferred computationally, by protein orthology, from the curated human pathway; names of forms and residue numbers follow that pathway's proteins.

References, PMID: 17339380, 19410544, 19410545, 19629040, 20080577, 19660450, 19410539, 19590885

Part of: Nucleosome assembly

Steps in order:

1. Mis18 complex binds the centromere
Reaction: CCAN:DNA:CASC5 + Mis18 Complex => CCAN:DNA:CASC5:Mis18 complex
Takes place in: nucleoplasm
Where:
  CCAN:DNA:CASC5 = complex of DNA, CCAN, Ghost homologue of CASC5
  CCAN = complex of CENPK, CENPL, CENPO, CENPQ, CENPM, Ghost homologue of ITGB3BP, CENPX, CENPC, CENPW, CENPT, CENPN, CENPU, CENPP, CENPH, CENPS, CENPI
  Mis18 Complex = complex of MIS18A, MIS18BP1, OIP5
  CCAN:DNA:CASC5:Mis18 complex = complex of CCAN:DNA:CASC5, Mis18 Complex
References, PMID: 16622420, 17339379, 17199038, 15369671
Followed by: step 2

2. HJURP:CENPA complex localizes to the centromere
Reaction: CCAN:DNA:CASC5:Mis18 complex + HJURP:NPM1:RBBP4:RBBP7:RUVBL1:CENPA:H4 => CCAN:DNA:CASC5:Mis18 complex:HJURP complex:CENPA:H4
Takes place in: nucleoplasm
Where:
  HJURP:NPM1:RBBP4:RBBP7:RUVBL1:CENPA:H4 = complex of RBBP7, RUVBL1, CENPA:H4 Tetramer, HJURP, Ghost homologue of RBBP4, NPM1
  CENPA:H4 Tetramer = complex of 2 CENPA, 2 HIST1H4 (H4C11)
  CCAN:DNA:CASC5:Mis18 complex:HJURP complex:CENPA:H4 = complex of CCAN:DNA:CASC5:Mis18 complex, HJURP:NPM1:RBBP4:RBBP7:RUVBL1:CENPA:H4
References, PMID: 19410544, 19410545, 20080577, 17199038, 21768289
Followed by: step 3

3. New CENPA-containing nucleosomes are deposited at the centromere
Reaction: 2 Histone H2A + 2 Histone H2B + CCAN:DNA:CASC5:Mis18 complex:HJURP complex:CENPA:H4 => CCAN:DNA:CASC5:Mis18 complex:HJURP complex:CENPA nucleosome
Takes place in: nucleoplasm
Where:
  Histone H2A = any of H2AB3 (H2AB2), H2AC4 (H2AC8), HIST1H2AJ homologue H2AC14, H2AC6, HIST2H2AA3 homologue H2AC18, HIST2H2AC homologue H2AC20, H2AJ, H2AZ2, H2AX
  Histone H2B = any of Homologues of HIST3H2BB, A0A8W4FCQ5, H2BC5, H2BC9 (H2BC8), LOC100155267, HIST1H2BH homologue H2BC12, HIST1H2BJ homologue H2BC21
  Homologues of HIST3H2BB = any of HIST3H2BB homologue H2BC26, HIST3H2BB homologue H2BC11
  CCAN:DNA:CASC5:Mis18 complex:HJURP complex:CENPA nucleosome = complex of CCAN:DNA:CASC5, Mis18 Complex, Centromeric Nucleosome, HJURP:NPM1:RBBP4:RBBP7:RUVBL1
  Centromeric Nucleosome = complex of 2 CENPA, 2 HIST1H4 (H4C11), 2 Histone H2A, 2 Histone H2B
  HJURP:NPM1:RBBP4:RBBP7:RUVBL1 = complex of RBBP7, RUVBL1, HJURP, Ghost homologue of RBBP4, NPM1
References, PMID: 19410544, 19410545, 16622420, 20080577, 20566683, 17199038, 21768289, 19398759
Followed by: step 4

4. RSF complex binds the centromere
Reaction: CCAN:DNA:CASC5:Mis18 complex:HJURP complex:CENPA nucleosome + RSF Complex => Mis18 Complex + CCAN:DNA:CASC5:Centromeric nucleosome:RSF complex + HJURP:NPM1:RBBP4:RBBP7:RUVBL1
Takes place in: nucleoplasm
Where:
  RSF Complex = complex of SMARCA5, RSF1
  CCAN:DNA:CASC5:Centromeric nucleosome:RSF complex = complex of CCAN:DNA:CASC5, RSF Complex, Centromeric Nucleosome
References, PMID: 19398759

Genes (43): A0A8W4FCQ5, CENPA, CENPC, CENPH, CENPI, CENPK, CENPL, CENPM, CENPN, CENPO, CENPP, CENPQ, CENPS, CENPT, CENPU, CENPW, CENPX, H2AB2, H2AC14, H2AC18, H2AC20, H2AC6, H2AC8, H2AJ, H2AX, H2AZ2, H2BC11, H2BC12, H2BC21, H2BC26, H2BC5, H2BC8, H4C11, HJURP, LOC100155267, MIS18A, MIS18BP1, NPM1, OIP5, RBBP7, RSF1, RUVBL1, SMARCA5